A KEGG organism pathway
Organism: Culex pipiens pallens (northern house mosquito) (Eukaryotes > Animals > Insects > Diptera)
The steps and any description are KEGG's general ones. This genome's genes are matched to them by orthology.

## Interactions and regulation (reference wiring, genes placed by orthology)
Key: -> activation, -| inhibition, => induced expression, =| repressed expression, --- binding, -+- dissociation, ..> indirect effect, -/- lost interaction, ... state change.
120421345 [ATR] phosphorylates Fancm and 120425202 [FANCI]/120418964 [FANCI]
the complex of Usp1 + 120419487 [WDR48] -| Fancl
The complex of Fancm + Fancl ubiquitinates 120425202 [FANCI]/120418964 [FANCI] and Fancd2
Fancd2 -> 120417634 [BRCA2]
120417634 [BRCA2] -> spn-A
the complex of Blm + 120426858 [RMI1] + Top3alpha --- Fancm; RpA-70 group (RpA-70, 120426469 [RFA2], 120427669 [RFA2], 120422802 [RPA3])
120417634 [BRCA2] -> 120413934 [RAD51L2]

## Genes
120421345: serine/threonine-protein kinase ATR-like [K06640; EC 2.7.11.1]
Fancm (120422444): uncharacterized protein LOC120422444 [K10896]
Fancl (120425046): uncharacterized protein LOC120425046 isoform X1 [K10606; EC 2.3.2.27]
120419487: WD repeat-containing protein 48 homolog isoform X1 [K15361]
Usp1 (120431490): uncharacterized protein LOC120431490 isoform X1 [K11832; EC 3.4.19.12]
120425202: Fanconi anemia group I protein-like [K10895]
120418964: Fanconi anemia group I protein-like [K10895]
Fancd2 (120413033): Fanconi anemia group D2 protein [K10891]
120417634: uncharacterized protein LOC120417634 [K08775]
120413934: DNA repair protein RAD51 homolog 3-like [K10870]
spn-A (120420792): DNA repair protein RAD51 homolog A [K04482]
Mlh1 (120419936): DNA mismatch repair protein Mlh1 [K08734]
Pms2 (120420077): mismatch repair endonuclease PMS2 [K10858]
Rev1 (120416550): DNA repair protein Rev1 [K03515; EC 2.7.7.-]
DNApol-zeta (120423947): DNA polymerase zeta catalytic subunit [K02350; EC 2.7.7.7]
DNApol-eta (120425465): DNA polymerase eta [K03509; EC 2.7.7.7]
120426858: recQ-mediated genome instability protein 1-like [K10990]
Top3alpha (120425846): DNA topoisomerase 3-alpha [K03165; EC 5.6.2.1]
Blm (120425930): recQ-like DNA helicase Blm [K10901; EC 5.6.2.4]
RpA-70 (120426688): replication protein A 70 kDa DNA-binding subunit [K07466]
120426469: replication protein A 32 kDa subunit-like [K10739]
120427669: replication protein A 32 kDa subunit-like [K10739]
120422802: uncharacterized protein LOC120422802 [K10740]
mus81 (120418952): crossover junction endonuclease MUS81 [K08991; EC 3.1.22.-]
mms4 (120428994): crossover junction endonuclease EME1 isoform X1 [K10882; EC 3.1.22.-]
mei-9 (120421868): DNA repair endonuclease XPF [K10848; EC 3.1.-.-]
Ercc1 (120413335): DNA excision repair protein ERCC-1 [K10849]
slx1 (120424387): structure-specific endonuclease subunit SLX1 homolog [K15078; EC 3.6.1.-]

This pathway is Fanconi anemia pathway - Culex pipiens pallens (northern house mosquito).
KEGG pathway cpii03460
Class: Genetic Information Processing > Replication and repair
